UDP-β-L-rhamnose biosynthesis

Organism: Rosa multiflora
Source: RmultifloraCyc enzyme list, placed on PMN pathways by enzyme name (computationally predicted pathway/genome database)

Steps:
1. UDP-α-D-glucose => H2O + UDP-4-dehydro-6-deoxy-α-D-glucose (EC 4.2.1.76; UDP-GLUCOSE-46-DEHYDRATASE-RXN)
   enzyme: UDP-glucose 4,6-dehydratase, encoded by RMU_SC0000061.1_G000019, RMU_SC0032179.1_G000002, RMU_SC0004373.1_G000022
2. UDP-4-dehydro-6-deoxy-α-D-glucose <=> UDP-4-dehydro-β-L-rhamnose (EC 5.1.3; RXN-18332)
   enzyme: UDP-4-dehydro-6-deoxy-alpha-D-glucose 3,5-epimerase, encoded by RMU_SC0000061.1_G000019, RMU_SC0032179.1_G000002, RMU_SC0009191.1_G000005, RMU_SC0004373.1_G000022
3. UDP-4-dehydro-β-L-rhamnose + NADPH + H+ => UDP-β-L-rhamnose + NADP+ (EC 1.1.1; RXN-10740)
   enzyme: UDP-4-keto-rhamnose-4-keto-reductase, encoded by RMU_SC0000061.1_G000019, RMU_SC0032179.1_G000002, RMU_SC0009191.1_G000005, RMU_SC0004373.1_G000022

Genes (4): RMU_SC0000061.1_G000019, RMU_SC0032179.1_G000002, RMU_SC0004373.1_G000022, RMU_SC0009191.1_G000005

Identifier: PWY-3261
Synonyms: UDP-L-rhamnose biosynthesis
Pathway class: UDP-sugar Biosynthesis
Part of: UDP-sugars interconversion
Evidence in the reference record: computational

Summary (from the reference record of this pathway):
General Information: L-Rhamnose is a component of the plant cell wall pectic polysaccharides rhamnogalacturonan I and rhamnogalacturonan II and is also present in diverse secondary metabolites incliding anthocyanins, flavonoids and triterpenoids. Rhamnosyl transferases have been shown to utilize UDP-β-L-rhamnose as the donor substrate [PMID 1939145, 15020741], although in mung bean (Vigna radiata), both dTDP-β-L-Rhamnose and UDP-β-L-rhamnose were reported to act as sugar donors for the rhamnosylation of flavonoids [PMID 13864832]. In general UDP-D-glucose is used in plants rather than dTDP-D-glucose as a precursor in the de novo synthesis of L-rhamnose. Pathway Characteristics: Although the biosynthesis of UDP-L-rhamnose from UDP-D-glucose in Arabidopsis is thought to occur in one step through trifunctional enzymes (see reaction UDP-α-D-glucose + NADPH + H+ = UDP-L-rhamnose + NADP+ + H2O) [PMID 11554483], a second route has been postulated which presumes two enzymatic steps: first the conversion of UDP-D-glucose into UDP-4-keto-6-deoxy-L-mannose via an unidentified UDP-D-glucose-4,6-dehydratase followed by a final conversion to UDP-L-rhamnose via NRS/ER, an enzyme which has been shown to be able to catalyse in vitro the conversion of UDP-4-keto-6-deoxy-L-mannose into UDP-L-rhamnose [PMID 15020741]. To date RHM1 (a paralog of MUM4 which has been postulated to have the trifunctional activity mention hereabove) has been shown to possess a dehydratase domain that can catalyze the conversion of UDP-D-glucose into the reaction intermediate UDP-4-dehydro-6-deoxy-D-glucose; the enzyme could not however be fully expressed in E. coli [PMID 16766693].
